A KEGG organism pathway
Organism: Haloarcula hispanica N601 (Prokaryotes > Archaea > Methanobacteriota > Haloarcula)
Genes are placed on KEGG's reference pathway by orthology. The organism may not use every step.

## Reaction sequence 1
(1) L-Serine <=> O-Acetyl-L-serine. L-Serine + Acetyl-CoA <=> O-Acetyl-L-serine + CoA (R00586, EC 2.3.1.30). Catalysed by serine O-acetyltransferase: HISP_08640, HISP_19285.
(2) O-Acetyl-L-serine + Hydrogen sulfide => L-Cysteine. O-Acetyl-L-serine + Hydrogen sulfide <=> L-Cysteine + Acetate (R00897, EC 2.5.1.47). Catalysed by cysteine synthase: HISP_04580, HISP_09335.

## Reaction sequence 2 (genes listed for only part of it)
(1) L-Aspartate => 4-Phospho-L-aspartate. ATP + L-Aspartate <=> ADP + 4-Phospho-L-aspartate (R00480, EC 2.7.2.4). Catalysed by aspartate kinase: HISP_15635.
(2) 4-Phospho-L-aspartate => L-Aspartate 4-semialdehyde. L-Aspartate 4-semialdehyde + Orthophosphate + NADP+ <=> 4-Phospho-L-aspartate + NADPH + H+ (R02291, EC 1.2.1.11). Catalysed by aspartate-semialdehyde dehydrogenase: HISP_05620.
(3) L-Aspartate 4-semialdehyde <=> L-Homoserine. L-Homoserine + NAD+ <=> L-Aspartate 4-semialdehyde + NADH + H+ (R01773, EC 1.1.1.3). Catalysed by homoserine dehydrogenase: HISP_14450. Alternatively: L-Homoserine + NADP+ <=> L-Aspartate 4-semialdehyde + NADPH + H+ (R01775, EC 1.1.1.3). Catalysed by homoserine dehydrogenase: HISP_14450.
(4) L-Homoserine <=> O-Succinyl-L-homoserine. Succinyl-CoA + L-Homoserine <=> CoA + O-Succinyl-L-homoserine (R01777, EC 2.3.1.46). Catalysed by homoserine O-acetyltransferase/O-succinyltransferase: HISP_01685.
(5) O-Succinyl-L-homoserine => L-Cystathionine. Reaction R03260. No gene is listed for this step.
(6) From the product of step 3: L-Homoserine => O-Phospho-L-homoserine. ATP + L-Homoserine <=> ADP + O-Phospho-L-homoserine (R01771, EC 2.7.1.39). Catalysed by homoserine kinase: HISP_03035.
(7) O-Phospho-L-homoserine => L-Cystathionine. Reaction R13363. No gene is listed for this step.
(8) L-Cystathionine => L-Homocysteine. Reaction R01286. No gene is listed for this step.
(9) L-Homocysteine => L-Methionine. 5-Methyltetrahydropteroyltri-L-glutamate + L-Homocysteine <=> Tetrahydropteroyltri-L-glutamate + L-Methionine (R04405, EC 2.1.1.14). Catalysed by 5-methyltetrahydropteroyltriglutamate--homocysteine methyltransferase: HISP_05135, HISP_05140.

## Reaction sequence 3 (genes listed for only part of it)
(1) L-Methionine => S-Adenosyl-L-methionine. Orthophosphate + Diphosphate + S-Adenosyl-L-methionine <=> ATP + L-Methionine + H2O (R00177, EC 2.5.1.6). Catalysed by S-adenosylmethionine synthetase: HISP_09320.
(2) S-Adenosyl-L-methionine => S-Adenosyl-L-homocysteine. Reaction R04858. No gene is listed for this step.
(3) S-Adenosyl-L-homocysteine => L-Homocysteine. S-Adenosyl-L-homocysteine + H2O <=> Adenosine + L-Homocysteine (R00192, EC 3.13.2.1). Catalysed by adenosylhomocysteinase: HISP_00665.
(4) L-Serine + L-Homocysteine => L-Cystathionine. Reaction R01290. No gene is listed for this step.

## Further reactions
S-Adenosylmethioninamine => 5'-Methylthioadenosine. S-Adenosylmethioninamine + Putrescine <=> 5'-Methylthioadenosine + Spermidine (R01920, EC 2.5.1.16). Catalysed by spermidine synthase: HISP_17675.
L-Cystathionine <=> L-Cysteine. L-Cystathionine + H2O <=> L-Cysteine + Ammonia + 2-Oxobutanoate (R01001, EC 4.4.1.1). Catalysed by cystathionine gamma-lyase: HISP_14475.
Methanethiol => L-Methionine. O-Acetyl-L-homoserine + Methanethiol <=> L-Methionine + Acetate (R00651, EC 2.5.1.49). Catalysed by O-acetylhomoserine (thiol)-lyase: HISP_00025, HISP_01680.
5'-Methylthioadenosine => 5'-S-Methyl-5'-thioinosine. 5'-Methylthioadenosine + H2O <=> 5'-S-Methyl-5'-thioinosine + Ammonia (R09660, EC 3.5.4.31). Catalysed by 5-methylthioadenosine/S-adenosylhomocysteine deaminase: HISP_00655, HISP_19650, HISP_19780.
S-Inosyl-L-homocysteine => S-Adenosyl-L-homocysteine. S-Adenosyl-L-homocysteine + H2O <=> S-Inosyl-L-homocysteine + Ammonia (R00193, EC 3.5.4.28). Catalysed by 5-methylthioadenosine/S-adenosylhomocysteine deaminase: HISP_00655, HISP_19650, HISP_19780.
L-Homoserine => O-Acetyl-L-homoserine. Acetyl-CoA + L-Homoserine <=> CoA + O-Acetyl-L-homoserine (R01776, EC 2.3.1.31). Catalysed by homoserine O-acetyltransferase/O-succinyltransferase: HISP_01685.
O-Acetyl-L-homoserine => L-Homocysteine. O-Acetyl-L-homoserine + Hydrogen sulfide <=> L-Homocysteine + Acetate (R01287, EC 2.5.1.49). Catalysed by O-acetylhomoserine (thiol)-lyase: HISP_00025, HISP_01680.
O-Acetyl-L-homoserine => L-Homocysteine. O-Acetyl-L-homoserine + Thiosulfate + Thioredoxin + H+ <=> L-Homocysteine + Sulfite + Thioredoxin disulfide + Acetate (R02026). Catalysed by O-acetylhomoserine (thiol)-lyase: HISP_00025, HISP_01680.
2-Oxobutanoate <=> (S)-2-Aminobutanoate. (S)-2-Aminobutanoate + 2-Oxoglutarate <=> 2-Oxobutanoate + L-Glutamate (R10991, EC 2.6.1.42). Catalysed by branched-chain amino acid aminotransferase: HISP_01715, HISP_06955.
L-Cysteine <=> Pyruvate. L-Cysteine + H2O <=> Hydrogen sulfide + Pyruvate + Ammonia (R00782, EC 4.4.1.1). Catalysed by cystathionine gamma-lyase: HISP_14475.
3-Sulfino-L-alanine => 3-Sulfinylpyruvate. 3-Sulfino-L-alanine + 2-Oxoglutarate <=> 3-Sulfinylpyruvate + L-Glutamate (R02619, EC 2.6.1.1). Catalysed by aspartate aminotransferase: HISP_03685, HISP_10280, HISP_16825.
Mercaptopyruvate => Pyruvate. Mercaptopyruvate + Thioredoxin <=> Hydrogen sulfide + Pyruvate + Thioredoxin disulfide (R03105, EC 2.8.1.2). Catalysed by thiosulfate/3-mercaptopyruvate sulfurtransferase: HISP_13290, HISP_13295.
L-Cysteine <=> Mercaptopyruvate. L-Cysteine + 2-Oxoglutarate <=> Mercaptopyruvate + Glutamate (R00896, EC 2.6.1.1). Catalysed by aspartate aminotransferase: HISP_03685, HISP_10280, HISP_16825.
L-Cysteate <=> 3-Sulfopyruvate. L-Cysteate + 2-Oxoglutarate <=> 3-Sulfopyruvate + L-Glutamate (R02433, EC 2.6.1.1). Catalysed by aspartate aminotransferase: HISP_03685, HISP_10280, HISP_16825.
L-Cystine => Thiocysteine. L-Cystine + H2O <=> Pyruvate + Ammonia + Thiocysteine (R02408, EC 4.4.1.1). Catalysed by cystathionine gamma-lyase: HISP_14475.
3-Phosphonooxypyruvate <=> 3-Phospho-D-glycerate. 3-Phospho-D-glycerate + NAD+ <=> 3-Phosphonooxypyruvate + NADH + H+ (R01513, EC 1.1.1.95). Catalysed by D-3-phosphoglycerate dehydrogenase / 2-oxoglutarate reductase: HISP_11675, HISP_12975, HISP_15755.
O-Phospho-L-serine => L-Cysteine. O-Phospho-L-serine + Hydrogen sulfide <=> L-Cysteine + Orthophosphate (R07274, EC 2.5.1.47). Catalysed by cysteine synthase: HISP_04580, HISP_09335.
(2R)-3-Sulfolactate <=> 3-Sulfopyruvate. (2R)-3-Sulfolactate + NAD+ <=> 3-Sulfopyruvate + NADH + H+ (R07136, EC 1.1.1.37). Catalysed by malate dehydrogenase: HISP_15790.

## Compounds on the reference map, across all species
S-Adenosyl-L-methionine; S-Adenosyl-L-homocysteine; Pyruvate; L-Alanine; L-Aspartate; Glutathione; Sulfate; L-Serine; L-Methionine; Sulfite; L-Cysteine; 2-Oxobutanoate; L-Homocysteine; 5'-Methylthioadenosine; 3-Phospho-D-glycerate; L-Homoserine; Hydrogen sulfide; Methanethiol; L-Aspartate 4-semialdehyde; L-Cystine; L-Cysteate; 3-Sulfino-L-alanine; D-Cysteine; Mercaptopyruvate; O-Acetyl-L-serine; O-Phospho-L-serine; O-Acetyl-L-homoserine; O-Succinyl-L-homoserine; S-Adenosylmethioninamine; 4-Methylthio-2-oxobutanoic acid; 1-Aminocyclopropane-1-carboxylate; L-Homocystine; Thiocysteine; Dehydroalanine; L-Cystathionine; (S)-2-Aminobutanoate; L-Methionine S-oxide; 4-Phospho-L-aspartate; 5-Methylthio-D-ribose; N-Formylmethionine; 3-Phosphonooxypyruvate; S-Inosyl-L-homocysteine; S-Ribosyl-L-homocysteine; S-Methyl-5-thio-D-ribose 1-phosphate; S-Methyl-5-thio-D-ribulose 1-phosphate; Nicotianamine; Aminoacyl-L-methionine; S-Glutathionyl-L-cysteine; 3-Sulfinylpyruvate; 3-Sulfopyruvate; 3-Mercaptolactate; S-Sulfo-L-cysteine; Ethylene; 3-(Methylthio)propanoate; Sulfur dioxide; 1-Deoxy-D-xylulose 5-phosphate; HSO3-; (S)-3-Sulfolactate; (2R)-3-Sulfolactate; 1,2-Dihydroxy-5-(methylthio)pent-1-en-3-one; 2,3-Diketo-5-methylthiopentyl-1-phosphate; 2-Hydroxy-3-keto-5-methylthiopentenyl-1-phosphate; N-Acyl-L-homoserine lactone; 5'-S-Methyl-5'-thioinosine; gamma-L-Glutamyl-L-2-aminobutyrate; Ophthalmate; S-Methyl-1-thio-D-xylulose 5-phosphate

Name of this pathway: Cysteine and methionine metabolism - Haloarcula hispanica N601
KEGG pathway hhn00270
Class: Metabolism > Amino acid metabolism

Cysteine and methionine are sulfur-containing amino acids. Cysteine is synthesized from serine through different pathways in different organism groups. In bacteria and plants, cysteine is converted from serine (via acetylserine) by transfer of hydrogen sulfide. In animals, methionine-derived homocysteine is used as sulfur source and its condensation product with serine (cystathionine) is converted to cysteine. Cysteine is metabolized to pyruvate in multiple routes. Methionine is an essential amino acid, which animals cannot synthesize. In bacteria and plants, methionine is synthesized from aspartate. S-Adenosylmethionine (SAM), synthesized from methionine and ATP, is a methyl group donor in many important transfer reactions including DNA methylation for regulation of gene expression. SAM may also be used to regenerate methionine in the methionine salvage pathway.

## Modules complete in this genome
Cysteine biosynthesis, serine => cysteine (M00021)

## Related pathways
Glycolysis / Gluconeogenesis; Alanine, aspartate and glutamate metabolism; Glycine, serine and threonine metabolism; Valine, leucine and isoleucine biosynthesis; Glutathione metabolism; Pyruvate metabolism; Propanoate metabolism; Pantothenate and CoA biosynthesis; Terpenoid backbone biosynthesis; Sulfur metabolism
